Fatty Acid Degradation in Mycobacterium malmoense IP1130001
Subsystem of EMBL GEMs Mycobacterium malmoense IP1130001, a genome-scale metabolic model of Mycobacterium malmoense IP1130001. It holds 3 reactions and 10 genes.
The model file names no subsystems; reactions are grouped by the subsystem or pathway that their identifiers have in BiGG, VMH, KEGG or MetaCyc, so a group may be only a fragment of its pathway.

- Crotonoyl-CoA + H+ + NADH → Butanoyl-CoA + NAD+ in the cytosol. Acyl-CoA dehydrogenase (butanoyl-CoA) (EC 1.3.99.2), encoded by WP_083009750.1 or WP_083010672.1 or WP_083011346.1 or WP_083011476.1 or WP_083012216.1.
- H+ + Trans-Hex-2-enoyl-CoA + NADH → Hexanoyl-CoA (n-C6:0CoA) + NAD+ in the cytosol. Acyl-CoA dehydrogenase (hexanoyl-CoA) (EC 1.3.1.44), encoded by WP_083009750.1 or WP_083010672.1 or WP_083011476.1.
- ATP + CoA + Tetradecanoate (n-C14:0) → AMP + Diphosphate + Tetradecanoyl-CoA (n-C14:0CoA) in the cytosol. Fatty acid  CoA ligase  tetradecanoate, encoded by WP_071510094.1 or WP_083010242.1 or WP_083010468.1 or WP_083010748.1 or WP_083011344.1.

Genes: WP_083009750.1, WP_083010672.1, WP_083011346.1, WP_083011476.1, WP_083012216.1, WP_071510094.1, WP_083010242.1, WP_083010468.1, WP_083010748.1, WP_083011344.1